16S rRNA modification in Ancylobacter pratisalsi DSM 102029

Genome GCF_010669125.1 (Alphaproteobacteria); 11 of 16 orthologous groups present.

- RsmA, 16S rRNA A1518 and A1519 N6-dimethyltransferase RsmA/KsgA/DIM1 (COG0030; EC 2.1.1.182): G3A50_RS01485 (WP_163073472.1, 294 aa)
- RsmB, 16S rRNA C967 or C1407 C5-methylase, RsmB/RsmF family (COG0144; EC 2.1.1.176): G3A50_RS05775 (WP_281355840.1, 421 aa), G3A50_RS17220 (WP_163076401.1, 437 aa)
- RsmD, 16S rRNA G966 N2-methylase RsmD (COG0742; EC 2.1.1.171): G3A50_RS09520 (WP_163075017.1, 187 aa)
- RsmE, 16S rRNA U1498 N3-methylase RsmE (COG1385; EC 2.1.1.193): G3A50_RS11105 (WP_163075337.1, 255 aa)
- RsmG, 16S rRNA G527 N7-methylase RsmG (COG0357; EC 2.1.1.170): G3A50_RS10160 (WP_163075181.1, 229 aa)
- RmsH, 16S rRNA C1402 N4-methylase RsmH (COG0275; EC 2.1.1.199): G3A50_RS06870 (WP_163074554.1, 344 aa)
- RsmI, 16S rRNA C1402 (ribose-2'-O) methylase RsmI (COG0313; EC 2.1.1.198): G3A50_RS09980 (WP_163075150.1, 307 aa)
- RimM, 16S rRNA maturation factor RimM (COG0806): G3A50_RS05575 (WP_163074334.1, 179 aa)
- RsuA, 16S rRNA U516 or 23S rRNA U2605 pseudouridylate synthase RsuA (COG1187; EC 5.4.99.19): G3A50_RS09525 (WP_163075018.1, 741 aa)
- YbeY, 16S rRNA maturation RNase YbeY (COG0319): G3A50_RS09215 (WP_163074963.1, 172 aa)
- RlmE, 16S rRNA U1369 methylase RlmE/FtsJ (COG0293): G3A50_RS17200 (WP_163076397.1, 242 aa)
Not found in this genome: RsmC (COG2813), IMP4 (COG2136), Nop10 (COG2260), Tsr3 (COG2042), GAR1 (COG3277)
